Organism: Aythya fuligula. Proteins placed by automatic annotation (unreviewed entries).

Member: cholesterol 7-desaturase (EC 1.14.19.21). Genes: LOC116497035 (A0A6J3E3I8)
  cholesterol + NADH + O2 + H(+) = 7-dehydrocholesterol + NAD(+) + 2 H2O [RHEA:51644]
  cholesterol + NADPH + O2 + H(+) = 7-dehydrocholesterol + NADP(+) + 2 H2O [RHEA:45024]

Pathway: dafachronic acid biosynthesis (steroid hormone biosynthesis) in Aythya fuligula.
